A KEGG organism pathway
Organism: Typha angustifolia (narrow-leaf cattail) (Eukaryotes > Plants > Monocots > Cattail family)
Projected from a reference pathway through KEGG orthologs, so not all of it need apply to this organism.
Only part of this genome's gene assignments is listed here.

Reaction sequence 1 (genes listed for only part of it)
Step 1: Phosphoenolpyruvate => Oxaloacetate. Reaction R00345.
Step 2: Oxaloacetate <=> (S)-Malate. (S)-Malate + NADP+ <=> Oxaloacetate + NADPH + H+ (R00343, EC 1.1.1.82). Catalysed by malate dehydrogenase (NADP+): 140768957.
Step 3: (S)-Malate <=> Pyruvate + CO2. Reaction R00216.
Step 4: Pyruvate <=> Phosphoenolpyruvate. ATP + Pyruvate + Orthophosphate <=> AMP + Phosphoenolpyruvate + Diphosphate (R00206, EC 2.7.9.1). Catalysed by pyruvate, orthophosphate dikinase: 140764173.

Further reactions
- Pyruvate + Thiamin diphosphate => 2-(alpha-Hydroxyethyl)thiamine diphosphate. Pyruvate + Thiamin diphosphate <=> 2-(alpha-Hydroxyethyl)thiamine diphosphate + CO2 (R00014, EC 1.2.4.1). Catalysed by pyruvate dehydrogenase E1 component subunit alpha: 140760386, 140763728.
- 2-(alpha-Hydroxyethyl)thiamine diphosphate + Enzyme N6-(lipoyl)lysine <=> [Dihydrolipoyllysine-residue acetyltransferase] S-acetyldihydrolipoyllysine + Thiamin diphosphate (R03270, EC 1.2.4.1). Catalysed by pyruvate dehydrogenase E1 component subunit alpha: 140760386, 140763728.
- Enzyme N6-(dihydrolipoyl)lysine <=> Enzyme N6-(lipoyl)lysine. Enzyme N6-(dihydrolipoyl)lysine + NAD+ <=> Enzyme N6-(lipoyl)lysine + NADH + H+ (R07618, EC 1.8.1.4). Catalysed by dihydrolipoyl dehydrogenase: 140761009.
- Acetate <=> Acetyl adenylate. ATP + Acetate <=> Diphosphate + Acetyl adenylate (R00316, EC 6.2.1.1). Catalysed by acetate/butyrate---CoA ligase: 140765187.
- Acetyl adenylate <=> Acetyl-CoA. Acetyl adenylate + CoA <=> AMP + Acetyl-CoA (R00236, EC 6.2.1.1). Catalysed by acetate/butyrate---CoA ligase: 140765187.
- Acetyl-CoA => (S)-Malate. (S)-Malate + CoA <=> Acetyl-CoA + H2O + Glyoxylate (R00472, EC 2.3.3.9). Catalysed by malate synthase: 140764076.
- Acetyl-CoA => Malonyl-CoA. ATP + Acetyl-CoA + HCO3- <=> ADP + Orthophosphate + Malonyl-CoA (R00742, EC 6.4.1.2). Catalysed by acetyl-CoA carboxylase, biotin carboxylase subunit: 140774502, 140779597.
- Acetyl-CoA => alpha-Isopropylmalate. alpha-Isopropylmalate + CoA <=> Acetyl-CoA + 3-Methyl-2-oxobutanoic acid + H2O (R01213, EC 2.3.3.13). Catalysed by 2-isopropylmalate synthase: 140770084.
- (R)-Lactate => Pyruvate. (R)-Lactate + 2 Ferricytochrome c <=> Pyruvate + 2 Ferrocytochrome c + 2 H+ (R00197, EC 1.1.2.4). Catalysed by D-lactate dehydrogenase (cytochrome): 140758973.
- (S)-Malate <=> Fumarate. (S)-Malate <=> Fumarate + H2O (R01082, EC 4.2.1.2). Catalysed by fumarate hydratase, class II: 140778094.
- (S)-Lactate <=> Pyruvate. (S)-Lactate + NAD+ <=> Pyruvate + NADH + H+ (R00703, EC 1.1.1.27). Catalysed by L-lactate dehydrogenase: 140770971.
- Acetaldehyde <=> Acetate. Acetaldehyde + NAD+ + H2O <=> Acetate + NADH + H+ (R00710, EC 1.2.1.3). Catalysed by aldehyde dehydrogenase family 7 member A1: 140760075.
- Ethanol <=> Acetaldehyde. Ethanol + NAD+ <=> Acetaldehyde + NADH + H+ (R00754, EC 1.1.1.1). Catalysed by alcohol dehydrogenase: 140761616, 140762375; S-(hydroxymethyl)glutathione dehydrogenase / alcohol dehydrogenase: 140774105; alcohol dehydrogenase class-P: 140772111.
- (R)-S-Lactoylglutathione => (R)-Lactate. (R)-S-Lactoylglutathione + H2O <=> Glutathione + (R)-Lactate (R01736, EC 3.1.2.6). Catalysed by hydroxyacylglutathione hydrolase: 140773975.
- Methylglyoxal => (R)-Lactate. (R)-Lactate <=> Methylglyoxal + H2O (R09796, EC 4.2.1.130). Catalysed by D-lactate dehydratase: 140779266.

This pathway is Pyruvate metabolism - Typha angustifolia (narrow-leaf cattail).
KEGG pathway tang00620
Class: Metabolism > Carbohydrate metabolism

Modules complete in this genome
- C4-dicarboxylic acid cycle, NADP - malic enzyme type (M00172)
- CAM (Crassulacean acid metabolism), light (M00169)
